# Protein biosynthesis > aminoacyl-tRNA synthetase activities > proline-tRNA ligase

Organism: Pisum sativum
Source: MapMan bin assignment (PLAZA 5.0)

Genes assigned to this bin (3):
- Psat3g016680
- Psat5g045320
- Psat5g012360

Identifier: 17.2.17
Parent bin: Protein biosynthesis > aminoacyl-tRNA synthetase activities
